# Aminobenzoate degradation - Acidobacterium capsulatum
KEGG pathway aca00627
Organism: Acidobacterium capsulatum (Prokaryotes > Bacteria > Acidobacteriota > Acidobacterium)
The steps and any description are KEGG's general ones. This genome's genes are matched to them by orthology.
Class: Metabolism > Xenobiotics biodegradation and metabolism

## Reactions
- Benzoyl phosphate => Benzoate. Benzoyl phosphate + H2O <=> Benzoate + Orthophosphate (R01421, EC 3.6.1.7). Catalysed by acylphosphatase: ACP_2872.
- 4-Hydroxyphenylglyoxylate => 4-Hydroxybenzaldehyde. 4-Hydroxyphenylglyoxylate <=> 4-Hydroxybenzaldehyde + CO2 (R02672, EC 4.1.1.7). Catalysed by benzoylformate decarboxylase: mdlC (ACP_1320).
- alpha-Oxo-benzeneacetic acid => Benzaldehyde. alpha-Oxo-benzeneacetic acid <=> Benzaldehyde + CO2 (R01764, EC 4.1.1.7). Catalysed by benzoylformate decarboxylase: mdlC.
- Phenol => 4-Hydroxybenzoate. 4-Hydroxybenzoate <=> Phenol + CO2 (R01238, EC 4.1.1.61). Catalysed by flavin prenyltransferase: ubiX (ACP_2462).
